D-alanine biosynthesis in Rugamonas rubra

Class: Amino-acid biosynthesis. Proteins placed by automatic annotation (unreviewed entries).

Sub-pathway: D-alanine from L-alanine
Step 1 of 1: alanine racemase (EC 5.1.1.1). Genes: SAMN02982985_03056 (A0A1I4NQG9)
  L-alanine = D-alanine [RHEA:20249]
